A KEGG organism pathway
Organism: Kerstersia gyiorum (Prokaryotes > Bacteria > Betaproteobacteria > Kerstersia)
Genes are placed on KEGG's reference pathway by orthology. The organism may not use every step.

Reactions
* 3-Hydroxy-3-(4-methylpent-3-en-1-yl)glutaryl-CoA => 7-Methyl-3-oxo-6-octenoyl-CoA. 3-Hydroxy-3-(4-methylpent-3-en-1-yl)glutaryl-CoA <=> 7-Methyl-3-oxo-6-octenoyl-CoA + Acetate (R08090, EC 4.1.3.4). Catalysed by hydroxymethylglutaryl-CoA lyase: EHF36_05555.
* 7-Methyl-3-oxo-6-octenoyl-CoA => 5-Methylhex-4-enoyl-CoA. 7-Methyl-3-oxo-6-octenoyl-CoA + CoA <=> 5-Methylhex-4-enoyl-CoA + Acetyl-CoA (R08091, EC 2.3.1.16). Catalysed by acetyl-CoA acyltransferase: EHF36_02300, EHF36_12110, EHF36_07015.
* (2E)-5-Methylhexa-2,4-dienoyl-CoA => 3-Hydroxy-5-methylhex-4-enoyl-CoA. (2E)-5-Methylhexa-2,4-dienoyl-CoA + H2O <=> 3-Hydroxy-5-methylhex-4-enoyl-CoA (R08093, EC 4.2.1.17). Catalysed by 3-hydroxyacyl-CoA dehydrogenase / enoyl-CoA hydratase / 3-hydroxybutyryl-CoA epimerase: EHF36_02285.
* 3-Hydroxy-5-methylhex-4-enoyl-CoA => 5-Methyl-3-oxo-4-hexenoyl-CoA. 3-Hydroxy-5-methylhex-4-enoyl-CoA + NAD+ <=> 5-Methyl-3-oxo-4-hexenoyl-CoA + NADH + H+ (R08094, EC 1.1.1.35). Catalysed by 3-hydroxyacyl-CoA dehydrogenase: EHF36_10590; 3-hydroxyacyl-CoA dehydrogenase / enoyl-CoA hydratase / 3-hydroxybutyryl-CoA epimerase: EHF36_02285.
* 5-Methyl-3-oxo-4-hexenoyl-CoA => 3-Methylcrotonyl-CoA. 5-Methyl-3-oxo-4-hexenoyl-CoA + CoA <=> 3-Methylcrotonyl-CoA + Acetyl-CoA (R08095, EC 2.3.1.16). Catalysed by acetyl-CoA acyltransferase: EHF36_02300, EHF36_12110, EHF36_07015.
* cis-2-Methyl-5-isopropylhexa-2,5-dienoyl-CoA => 3-Hydroxy-2,6-dimethyl-5-methylene-heptanoyl-CoA. cis-2-Methyl-5-isopropylhexa-2,5-dienoyl-CoA + H2O <=> 3-Hydroxy-2,6-dimethyl-5-methylene-heptanoyl-CoA (R06411, EC 4.2.1.17). Catalysed by 3-hydroxyacyl-CoA dehydrogenase / enoyl-CoA hydratase / 3-hydroxybutyryl-CoA epimerase: EHF36_02285.
* trans-2-Methyl-5-isopropylhexa-2,5-dienoyl-CoA => 3-Hydroxy-2,6-dimethyl-5-methylene-heptanoyl-CoA. trans-2-Methyl-5-isopropylhexa-2,5-dienoyl-CoA + H2O <=> 3-Hydroxy-2,6-dimethyl-5-methylene-heptanoyl-CoA (R06412, EC 4.2.1.17). Catalysed by 3-hydroxyacyl-CoA dehydrogenase / enoyl-CoA hydratase / 3-hydroxybutyryl-CoA epimerase: EHF36_02285.

Name of this pathway: Pinene, camphor and geraniol degradation - Kerstersia gyiorum
KEGG pathway kgy00907
Class: Metabolism > Metabolism of terpenoids and polyketides
